Nutrient uptake > phosphorus assimilation > phosphate uptake > phosphate transporter (PHO1)
Petunia axillaris, MapMan bin assignment (PLAZA 5.0)

Identifier: 25.3.2.2
Parent bin: Nutrient uptake > phosphorus assimilation > phosphate uptake

Genes assigned to this bin (5):
Peaxi162Scf00602g00111, Peaxi162Scf00222g00337, Peaxi162Scf00523g00634, Peaxi162Scf00198g00043, Peaxi162Scf00166g01045
